# Nucleotide metabolism > purines > salvage pathway > adenosine kinase

Organism: Lotus japonicus
Source: MapMan bin assignment (PLAZA 5.0)

Genes assigned to this bin (2):
- Lj1g0012440
- Lj5g0019167

Identifier: 6.1.3.3
Parent bin: Nucleotide metabolism > purines > salvage pathway
